Glycine, serine and threonine metabolism - Collimonas fungivorans
KEGG pathway cfu00260
Organism: Collimonas fungivorans (Prokaryotes > Bacteria > Betaproteobacteria > Collimonas)
The steps and any description are KEGG's general ones. This genome's genes are matched to them by orthology.
Class: Metabolism > Amino acid metabolism

Serine is derived from 3-phospho-D-glycerate, an intermediate of glycolysis, and glycine is derived from serine. Threonine is an essential amino acid, which animals cannot synthesize. In bacteria and plants, threonine is derived from aspartate.

Betaine degradation, bacteria, betaine => pyruvate (module M00975, complete in this genome):
1. Betaine => N,N-Dimethylglycine. Betaine + NADH + H+ + Oxygen <=> N,N-Dimethylglycine + NAD+ + Formaldehyde + H2O (R13016, EC 1.14.13.251). Catalysed by glycine betaine monooxygenase A: CFU_3099; glycine betaine monooxygenase B: CFU_3098.
2. N,N-Dimethylglycine => Sarcosine. N,N-Dimethylglycine + 2 Oxidized ferredoxin + H2O <=> Sarcosine + Formaldehyde + 2 Reduced ferredoxin + 2 H+ (R13028, EC 1.5.7.3). Catalysed by N,N-dimethylglycine/sarcosine dehydrogenase: stcD (CFU_3103); N,N-dimethylglycine/sarcosine dehydrogenase ferredoxin subunit: CFU_3102; N,N-dimethylglycine/sarcosine catabolism electron transfer flavoprotein subunit alpha: eftA (CFU_3101); N,N-dimethylglycine/sarcosine catabolism electron transfer flavoprotein subunit beta: eftB (CFU_3100).
3. Sarcosine => Glycine. Sarcosine + H2O + Oxygen <=> Glycine + Formaldehyde + Hydrogen peroxide (R00610, EC 1.5.3.1). Catalysed by sarcosine oxidase, subunit alpha: soxA (CFU_3080); sarcosine oxidase, subunit beta: soxB (CFU_3082); sarcosine oxidase, subunit delta: soxD (CFU_3081); sarcosine oxidase, subunit gamma: soxG (CFU_3079). Alternatively: Sarcosine + Tetrahydrofolate + Oxygen <=> Glycine + 5,10-Methylenetetrahydrofolate + Hydrogen peroxide (R12967, EC 1.5.3.24). Catalysed by sarcosine oxidase, subunit alpha: soxA; sarcosine oxidase, subunit beta: soxB; sarcosine oxidase, subunit delta: soxD; sarcosine oxidase, subunit gamma: soxG. Alternatively: Sarcosine + 2 Oxidized ferredoxin + H2O <=> Glycine + Formaldehyde + 2 Reduced ferredoxin + 2 H+ (R13029, EC 1.5.7.3). Catalysed by N,N-dimethylglycine/sarcosine dehydrogenase: stcD; N,N-dimethylglycine/sarcosine dehydrogenase ferredoxin subunit: CFU_3102; N,N-dimethylglycine/sarcosine catabolism electron transfer flavoprotein subunit alpha: eftA; N,N-dimethylglycine/sarcosine catabolism electron transfer flavoprotein subunit beta: eftB.
4. Glycine <=> L-Serine. 5,10-Methylenetetrahydrofolate + Glycine + H2O <=> Tetrahydrofolate + L-Serine (R00945, EC 2.1.2.1). Catalysed by glycine hydroxymethyltransferase: glyA2 (CFU_3400), glyA (CFU_3106).
5. L-Serine => Pyruvate. L-Serine <=> Pyruvate + Ammonia (R00220, EC 4.3.1.17, 4.3.1.19). Catalysed by L-serine dehydratase: sdaA (CFU_3083); threonine dehydratase: ilvA (CFU_0624), CFU_0328; L-serine/L-threonine ammonia-lyase: sdsL (CFU_4268).

Threonine biosynthesis, aspartate => homoserine => threonine (module M00018, complete in this genome):
1. L-Aspartate => 4-Phospho-L-aspartate. ATP + L-Aspartate <=> ADP + 4-Phospho-L-aspartate (R00480, EC 2.7.2.4). Catalysed by aspartate kinase: ask (CFU_2336).
2. 4-Phospho-L-aspartate => L-Aspartate 4-semialdehyde. L-Aspartate 4-semialdehyde + Orthophosphate + NADP+ <=> 4-Phospho-L-aspartate + NADPH + H+ (R02291, EC 1.2.1.11). Catalysed by aspartate-semialdehyde dehydrogenase: asd (CFU_1869).
3. L-Aspartate 4-semialdehyde <=> L-Homoserine. L-Homoserine + NAD+ <=> L-Aspartate 4-semialdehyde + NADH + H+ (R01773, EC 1.1.1.3). Catalysed by homoserine dehydrogenase: hom (CFU_2457). Alternatively: L-Homoserine + NADP+ <=> L-Aspartate 4-semialdehyde + NADPH + H+ (R01775, EC 1.1.1.3). Catalysed by homoserine dehydrogenase: hom.
4. L-Homoserine => O-Phospho-L-homoserine. ATP + L-Homoserine <=> ADP + O-Phospho-L-homoserine (R01771, EC 2.7.1.39). Catalysed by homoserine kinase type II: thrB (CFU_0724).
5. O-Phospho-L-homoserine => L-Threonine. O-Phospho-L-homoserine + H2O <=> L-Threonine + Orthophosphate (R01466, EC 4.2.3.1). Catalysed by threonine synthase: thrC (CFU_2312).

Serine biosynthesis, glycerate-3P => serine (module M00020, complete in this genome):
1. 3-Phospho-D-glycerate <=> 3-Phosphonooxypyruvate. 3-Phospho-D-glycerate + NAD+ <=> 3-Phosphonooxypyruvate + NADH + H+ (R01513, EC 1.1.1.95). Catalysed by D-3-phosphoglycerate dehydrogenase / 2-oxoglutarate reductase: serA (CFU_4427).
2. 3-Phosphonooxypyruvate <=> O-Phospho-L-serine. O-Phospho-L-serine + 2-Oxoglutarate <=> 3-Phosphonooxypyruvate + L-Glutamate (R04173, EC 2.6.1.52). Catalysed by phosphoserine aminotransferase: serC (CFU_3755).
3. O-Phospho-L-serine => L-Serine. O-Phospho-L-serine + H2O <=> L-Serine + Orthophosphate (R00582, EC 3.1.3.3). Catalysed by phosphoserine phosphatase: serB (CFU_1789).

Betaine biosynthesis, choline => betaine (module M00555, complete in this genome):
1. Choline => Betaine aldehyde. Choline + Acceptor <=> Betaine aldehyde + Reduced acceptor (R01025, EC 1.1.99.1). Catalysed by choline dehydrogenase: betA (CFU_1150).
2. Betaine aldehyde => Betaine. Betaine aldehyde + NAD+ + H2O <=> Betaine + NADH + 2 H+ (R02565, EC 1.2.1.8). Catalysed by betaine-aldehyde dehydrogenase: CFU_1108, betB (CFU_1149). Alternatively: Betaine aldehyde + NADP+ + H2O <=> Betaine + NADPH + 2 H+ (R02566, EC 1.2.1.8). Catalysed by betaine-aldehyde dehydrogenase: CFU_1108, betB.

Glycine cleavage system (module M00621, complete in this genome):
1. Glycine + Lipoylprotein <=> [Protein]-S8-aminomethyldihydrolipoyllysine + CO2 (R03425, EC 1.4.4.2). Catalysed by glycine cleavage system P protein (glycine dehydrogenase): gcvP (CFU_2022).
2. [Protein]-S8-aminomethyldihydrolipoyllysine + Tetrahydrofolate <=> Dihydrolipoylprotein + 5,10-Methylenetetrahydrofolate + Ammonia (R04125, EC 2.1.2.10). Catalysed by glycine cleavage system T protein (aminomethyltransferase): gcvT (CFU_2023).
3. Dihydrolipoylprotein => Lipoylprotein. Dihydrolipoylprotein + NAD+ <=> Lipoylprotein + NADH + H+ (R03815, EC 1.8.1.4). Catalysed by dihydrolipoyl dehydrogenase: odhL (CFU_1754), lpd (CFU_3556).
4. From the substrate of step 2: Glycine + Tetrahydrofolate => Ammonia + 5,10-Methylenetetrahydrofolate. Glycine + Tetrahydrofolate + NAD+ <=> 5,10-Methylenetetrahydrofolate + Ammonia + CO2 + NADH + H+ (R01221, EC 1.4.1.27). Catalysed by glycine cleavage system P protein (glycine dehydrogenase): gcvP; dihydrolipoyl dehydrogenase: odhL, lpd; glycine cleavage system T protein (aminomethyltransferase): gcvT; glycine cleavage system H protein: gcvH (CFU_2021).

Cysteine biosynthesis, homocysteine + serine => cysteine (module M00338, complete in this genome):
1. L-Serine + L-Homocysteine => L-Cystathionine. L-Serine + L-Homocysteine <=> L-Cystathionine + H2O (R01290, EC 4.2.1.22). Catalysed by cystathionine beta-synthase: cysM (CFU_1537).
2. L-Cystathionine <=> L-Cysteine. L-Cystathionine + H2O <=> L-Cysteine + Ammonia + 2-Oxobutanoate (R01001, EC 4.4.1.1). Catalysed by cystathionine gamma-lyase: metB (CFU_1538).

Further reactions:
  L-Aspartate 4-semialdehyde => L-2,4-Diaminobutanoate. L-Glutamate + L-Aspartate 4-semialdehyde <=> 2-Oxoglutarate + L-2,4-Diaminobutanoate (R06977, EC 2.6.1.76). Catalysed by diaminobutyrate-2-oxoglutarate transaminase: CFU_2187.
  Glycine <=> L-2-Amino-3-oxobutanoic acid. Acetyl-CoA + Glycine <=> CoA + L-2-Amino-3-oxobutanoic acid (R00371, EC 2.3.1.29). Catalysed by glycine C-acetyltransferase: kbl (CFU_2551).
  Glycine <=> Glyoxylate. Glycine + 2-Oxoglutarate <=> Glyoxylate + L-Glutamate (R00372, EC 2.6.1.44). Catalysed by alanine-glyoxylate transaminase / serine-glyoxylate transaminase / serine-pyruvate transaminase: sgaA (CFU_0046).
  L-Allothreonine => L-2-Amino-3-oxobutanoic acid. L-Allothreonine + NADP+ <=> L-2-Amino-3-oxobutanoic acid + NADPH + H+ (R10851, EC 1.1.1.381). Catalysed by 3-hydroxy acid dehydrogenase / malonic semialdehyde reductase: CFU_3402.
  L-Threonine => 2-Oxobutanoate. L-Threonine <=> 2-Oxobutanoate + Ammonia (R00996, EC 4.3.1.19). Catalysed by threonine dehydratase: ilvA, CFU_0328; L-serine/L-threonine ammonia-lyase: sdsL.
  L-Serine <=> Hydroxypyruvate. L-Serine + Pyruvate <=> Hydroxypyruvate + L-Alanine (R00585, EC 2.6.1.51). Catalysed by alanine-glyoxylate transaminase / serine-glyoxylate transaminase / serine-pyruvate transaminase: sgaA.
  L-Serine <=> Glycine. L-Serine + Glyoxylate <=> Hydroxypyruvate + Glycine (R00588, EC 2.6.1.45). Catalysed by alanine-glyoxylate transaminase / serine-glyoxylate transaminase / serine-pyruvate transaminase: sgaA.
  L-Serine <=> D-Serine (R00589, EC 5.1.1.10). Catalysed by amino-acid racemase: CFU_3166.
  D-Serine <=> Pyruvate. D-Serine <=> Pyruvate + Ammonia (R00221, EC 4.3.1.18). Catalysed by D-serine dehydratase: dsd (CFU_1273).
  L-Serine => L-Cysteine. L-Serine + Hydrogen sulfide <=> L-Cysteine + H2O (R00891, EC 4.2.1.22). Catalysed by cystathionine beta-synthase: cysM.
  L-Serine => Phosphatidylserine. CDP-diacylglycerol + L-Serine <=> CMP + Phosphatidylserine (R01800, EC 2.7.8.8). Catalysed by CDP-diacylglycerol---serine O-phosphatidyltransferase: pssA2 (CFU_1482), pssA (CFU_1268).
  L-Serine => L-Tryptophan. L-Serine + Indoleglycerol phosphate <=> L-Tryptophan + D-Glyceraldehyde 3-phosphate + H2O (R02722, EC 4.2.1.20). Catalysed by tryptophan synthase alpha chain: trpA (CFU_1874); tryptophan synthase beta chain: trpB (CFU_1873).
  D-Glycerate <=> Hydroxypyruvate. D-Glycerate + NAD+ <=> Hydroxypyruvate + NADH + H+ (R01388, EC 1.1.1.81). Catalysed by glyoxylate/hydroxypyruvate/2-ketogluconate reductase: CFU_3055; glyoxylate/hydroxypyruvate reductase: ycdW (CFU_4250), CFU_0316.
  D-Glycerate <=> Hydroxypyruvate. D-Glycerate + NADP+ <=> Hydroxypyruvate + NADPH + H+ (R01392, EC 1.1.1.79, 1.1.1.81). Catalysed by glyoxylate/hydroxypyruvate/2-ketogluconate reductase: CFU_3055; glyoxylate/hydroxypyruvate reductase: ycdW, CFU_0316.
  D-Glycerate => 2-Phospho-D-glycerate. D-Glycerate + ATP <=> 2-Phospho-D-glycerate + ADP (R08572, EC 2.7.1.165). Catalysed by glycerate 2-kinase: ttuD (CFU_3465).
  2-Phospho-D-glycerate <=> 3-Phospho-D-glycerate (R01518, EC 5.4.2.11). Catalysed by 2,3-bisphosphoglycerate-dependent phosphoglycerate mutase: gpmA (CFU_4064); 2,3-bisphosphoglycerate-dependent phosphoglycerate mutase: gpmB (CFU_3957).

Modules complete in this genome:
  Serine biosynthesis, glycerate-3P => serine (M00020)
  Cysteine biosynthesis, homocysteine + serine => cysteine (M00338)
  Threonine biosynthesis, aspartate => homoserine => threonine (M00018)
  Betaine biosynthesis, choline => betaine (M00555)
  Glycine cleavage system (M00621)
  Betaine degradation, bacteria, betaine => pyruvate (M00975)
